EMBL GEMs Streptacidiphilus rugosus AM 16: Glutamate metabolism
Organism: Streptacidiphilus rugosus AM 16
6 reactions and 12 genes.
The model file names no subsystems; reactions are grouped by the subsystem or pathway that their identifiers have in BiGG, VMH, KEGG or MetaCyc, so a group may be only a fragment of its pathway.

- L-Glutamine + H2O -> L-Glutamate + Ammonium in the periplasm. Glutaminase (EC 6.3.5.5), encoded by WP_037604514.1.
- ATP + L-Glutamate + Ammonium -> ADP + L-Glutamine + H+ + Phosphate in the cytosol. Glutamine synthetase (EC 6.3.1.2), encoded by WP_037604258.1 or (WP_037604895.1 and WP_037606562.1 and WP_037607192.1 and WP_037607268.1).
- L-Glutamine + H2O -> L-Glutamate + Ammonium in the cytosol. Glutaminase (EC 6.3.5.5), encoded by WP_037601980.1.
- L-Glutamate + H+ -> 4-Aminobutanoate + CO2 in the cytosol. Glutamate Decarboxylase (EC 4.1.1.15), encoded by WP_037608071.1.
- L-Glutamate + H2O + NAD+ -> 2-Oxoglutarate + H+ + NADH + Ammonium in the cytosol. Glutamate dehydrogenase  NAD (EC 1.4.1.4), encoded by WP_037605428.1 or WP_051944305.1.
- 2-Oxoglutarate + L-Glutamine + H+ + NADPH -> 2 L-Glutamate + NADP+ in the cytosol. Glutamate synthase (NADPH) (EC 1.4.1.13), encoded by WP_037604717.1 and WP_037604718.1.